Pathway: Sulfur relay system - Acinetobacter larvae
KEGG pathway ala04122
Organism: Acinetobacter larvae (Prokaryotes > Bacteria > other Gammaproteobacteria > Acinetobacter)
The steps and any description are KEGG's general ones. This genome's genes are matched to them by orthology.
Class: Genetic Information Processing > Folding, sorting and degradation

Interactions and regulation (reference wiring, genes placed by orthology)
* BFG52_00875 [iscS]/BFG52_07020 [iscS]/BFG52_09775 [iscS] activates BFG52_16425 [TST].
* BFG52_00875 [iscS]/BFG52_07020 [iscS]/BFG52_09775 [iscS] activates BFG52_01710 [tusA]/BFG52_09080 [tusA].
* BFG52_01710 [tusA]/BFG52_09080 [tusA] activates BFG52_10110 [tusD].
* BFG52_10110 [tusD] activates BFG52_10125 [tusE].
* BFG52_10125 [tusE] activates BFG52_11880 [mnmA] by binding.
* BFG52_00875 [iscS]/BFG52_07020 [iscS]/BFG52_09775 [iscS] activates BFG52_09625 [moeB].

Genes
* BFG52_00875: IscS subfamily cysteine desulfurase [K04487; EC 2.8.1.7]
* BFG52_07020: IscS subfamily cysteine desulfurase [K04487; EC 2.8.1.7]
* BFG52_09775: IscS subfamily cysteine desulfurase [K04487; EC 2.8.1.7]
* BFG52_16425: sulfurtransferase [K01011; EC 2.8.1.1, 2.8.1.2]
* BFG52_01710: sulfurtransferase TusA-like [K04085; EC 2.8.1.-]
* BFG52_09080: oxidoreductase [K04085; EC 2.8.1.-]
* BFG52_10110: sulfurtransferase TusD [K07235; EC 2.8.1.-]
* BFG52_10125: sulfite reductase [K11179; EC 2.8.1.-]
* BFG52_11880: tRNA 2-thiouridine(34) synthase MnmA [K00566; EC 2.8.1.13]
* BFG52_09570: hypothetical protein [K03635; EC 2.8.1.12]
* BFG52_09595: cyclic pyranopterin phosphate synthase MoaA [K03639; EC 4.1.99.22]
* BFG52_09625: molybdopterin biosynthesis protein [K21029; EC 2.7.7.80]
* BFG52_09095: thiamine biosynthesis protein ThiS [K03154]
